EMBL GEMs Corynebacterium epidermidicanis DSM 45586: Glycine and Serine Metabolism
Organism: Corynebacterium epidermidicanis DSM 45586
10 reactions and 12 genes.
The model file names no subsystems; reactions are grouped by the subsystem or pathway that their identifiers have in BiGG, VMH, KEGG or MetaCyc, so a group may be only a fragment of its pathway.

1. D-serine dehydrogenase
   NADP+ + D-Serine <-> 2-Aminomalonate semialdehyde + H+ + NADPH  (cytosol)
   Genes: WP_047239362.1

2. L-serine dehydrogenase, EC 1.1.1.276
   NADP+ + L-Serine <-> 2-Aminomalonate semialdehyde + H+ + NADPH  (cytosol)
   Genes: WP_047239362.1 or WP_047239604.1

3. Glycerate kinase, EC 2.7.1.31
   ATP + (R)-Glycerate -> D-Glycerate 2-phosphate + ADP + H+  (cytosol)
   Genes: WP_047240488.1

4. Phosphoglycerate dehydrogenase, EC 1.1.1.95
   3-Phospho-D-glycerate + NAD+ -> 3-Phosphohydroxypyruvate + H+ + NADH  (cytosol)
   Genes: WP_047240060.1

5. Phosphoserine transaminase, EC 2.6.1.52
   3-Phosphohydroxypyruvate + L-Glutamate -> 2-Oxoglutarate + O-Phospho-L-serine  (cytosol)
   Genes: WP_047239786.1

6. Phosphoserine phosphatase (L-serine), EC 3.1.3.3
   H2O + O-Phospho-L-serine -> Phosphate + L-Serine  (cytosol)
   Genes: WP_047240252.1 or WP_047240818.1 or WP_047240956.1

7. Glycine hydroxymethyltransferase, reversible, EC 2.1.2.1
   L-Serine + 5,6,7,8-Tetrahydrofolate <-> Glycine + H2O + 5,10-Methylenetetrahydrofolate  (cytosol)
   Genes: WP_047239899.1

8. Glycine C-acetyltransferase, EC 2.3.1.37
   Acetyl-CoA + Glycine <-> L-2-Amino-3-oxobutanoate + CoA  (cytosol)
   Genes: WP_047240659.1

9. L-serine deaminase, EC 4.3.1.19
   L-Serine -> Ammonium + Pyruvate  (cytosol)
   Genes: WP_047240295.1 or WP_047240328.1

10. D-serine deaminase, EC 4.3.1.18
   D-Serine -> Ammonium + Pyruvate  (cytosol)
   Genes: WP_047240328.1

Genes: WP_047239362.1, WP_047239899.1, WP_047240659.1, WP_047240488.1, WP_047239604.1, WP_047240060.1, WP_047239786.1, WP_047240252.1, WP_047240818.1, WP_047240956.1, WP_047240328.1, WP_047240295.1